Pathway: Quorum sensing - Geobacillus thermodenitrificans
KEGG pathway gtn02024
Organism: Geobacillus thermodenitrificans (Prokaryotes > Bacteria > Bacilli > Geobacillus)
Derived from the reference map by orthology, which does not show that the pathway is active here.
Class: Cellular Processes > Cellular community - prokaryotes

Interactions and regulation (reference wiring, genes placed by orthology)
GTNG_2762 [luxS] is linked to R-THMF (relation type not given).
comP activates comA by phosphorylation.
GTNG_3332 [spo0F] activates GTNG_2317 [spo0A] by phosphorylation.
GTNG_2537 [spo0B] activates GTNG_2317 [spo0A] by phosphorylation.
sunA is linked to spaK (relation type not given).
spaK activates spaR by phosphorylation.
spaR induces expression of sunA, spaB, spaC, spaT, spaK, spaR, spaI, spaF, spaE and spaG.

Genes
GTNG_2762: Luxs-like protein [K07173; EC 4.4.1.21]
GTNG_1168: Host factor-1 protein [K03666]
GTNG_2138: Anthranilate synthase [K01657; EC 4.1.3.27]
GTNG_3227: ABC transporter substrate-binding protein [K02055]
GTNG_3224: ABC transporter (permease) [K02053]
GTNG_3225: ABC transporter (permease) [K02054]
GTNG_3226: Putative ABC transporter [K02052]
GTNG_2930: Branched-chain amino acid ABC transporter amino acid-binding protein [K01999]
GTNG_2984: Branched-chain amino acid ABC transporter [K01999]
GTNG_1513: Branched-chain amino acid-binding protein [K01999]
GTNG_2929: Branched-chain amino acid ABC transporter (permease) [K01997]
GTNG_2983: Branched-chain amino acid ABC transporter (permease) [K01997]
GTNG_1509: Branched-chain amino acid ABC transporter (permease) [K01997]
GTNG_2928: Branched-chain amino acid ABC transporter (permease) [K01998]
GTNG_1510: Branched-chain amino acid ABC transporter (permease) [K01998]
GTNG_2982: Branched-chain amino acid ABC transporter (permease) [K01998]
GTNG_2927: Putative branched chain amino acid ABC transporter ATP-binding protein [K01995]
GTNG_2981: Branched-chain amino acid ABC transporter ATP-binding protein [K01995]
GTNG_1511: Branched-chain amino acid ABC transporter ATP-binding protein [K01995]
GTNG_2926: Branched-chain amino acid ABC transporter ATP-binding protein [K01996]
GTNG_1512: Branched-chain amino acid ABC transporter ATP-binding protein [K01996]
GTNG_2980: Branched-chain amino acid ABC transporter ATP-binding protein [K01996]
GTNG_2617: Long-chain-fatty-acid-CoA ligase [K01897; EC 6.2.1.3]
GTNG_0892: Long-chain fatty-acid-CoA ligase [K01897; EC 6.2.1.3]
GTNG_0575: Long-chain-fatty-acid-CoA ligase, putative [K01897; EC 6.2.1.3]
GTNG_0657: Transcription regulator Crp family [K10914]
GTNG_3164: Cyclic AMP receptor protein regulatory protein CRP [K10914]
GTNG_2225: Riboflavin biosynthesis protein RibD [K11752; EC 3.5.4.26, 1.1.1.193]
GTNG_1521: Conserved hypothetical protein [K09936]
oppA (GTNG_0691): Oligopeptide-binding protein OppA [K15580]
oppB (GTNG_0692): Oligopeptide transport system permease protein OppB [K15581]
oppC (GTNG_0693): Oligopeptide transport system permease protein OppC [K15582]
oppD (GTNG_0694): Oligopeptide transport ATP-binding protein OppD [K15583]
GTNG_0695: Oligopeptide ABC transporter ATP-binding protein [K10823]
dppA (GTNG_0478): Dipeptide transporter protein DppA [K02035]
GTNG_3283: Bacterial extracellular solute-binding protein,family 5 [K02035]
GTNG_1999: ABC transporter peptide-binding protein [K02035]
dppB (GTNG_0479): Dipeptide ABC transporter (permease) DppB [K02033]
GTNG_1998: ABC transporter (permease) [K02033]
GTNG_2042: oligopeptide transport system permease protein-like protein [K02033]
GTNG_0156: oligopeptide transport system permease protein OppB-like protein [K02033]
GTNG_3285: Oligopeptide ABC transporter (permease) [K02033]
GTNG_1997: Oligopeptide ABC transporter (permease) [K02034]
GTNG_2043: oligopeptide transport system permease protein-like protein [K02034]
dppC (GTNG_0480): Dipeptide transporter protein DppC [K02034]
GTNG_3284: Oligopeptide ABC transporter (permease) [K02034]
GTNG_0476: Oligopeptide ABC transporter ATP-binding protein [K02031]
GTNG_1996: Oligopeptide ABC transporter ATP-binding protein [K02031]
GTNG_3282: Oligopeptide ABC transporter ATP-binding protein [K02031]
GTNG_3281: Oligopeptide ABC transporter ATP-binding protein [K02032]
GTNG_0477: Oligopeptide ABC transporter ATP-binding protein [K02032]
GTNG_1995: Peptide ABC transporter ATP-binding protein [K02032]
GTNG_3442: Stage III sporulation [K03217]
GTNG_1707: Stage III sporulation protein J [K03217]
GTNG_3484: Glutamyl-endopeptidase [K01318; EC 3.4.21.19]
comQ (GTNG_2065): Pre-ComX modifying enzyme [K02251]
comP (GTNG_2064): Sensor protein ComP [K07680; EC 2.7.13.3]
comA (GTNG_2063): Two-component response regulator ComA [K07691]
GTNG_0585: Competence transcription factor CTF [K02250]
GTNG_2513: Protein-export membrane protein [K12257]
GTNG_0091: Preprotein translocase SecE subunit [K03073]
GTNG_3000: Preprotein translocase subunit [K03075]
secY (GTNG_0125): SecY [K03076]
GTNG_2517: Preprotein translocase YajC subunit [K03210]
GTNG_3081: Preprotein translocase SecA subunit [K03070; EC 7.4.2.8]
GTNG_3048: Translocase binding subunit, ATPase [K03070; EC 7.4.2.8]
ftsY (GTNG_1047): Signal recognition particle-docking protein FtsY [K03110]
ffh (GTNG_1049): Signal recognition particle, subunit Ffh/SRP54 [K03106; EC 3.6.5.4]
GTNG_3075: Two-component response regulator [K07692]
GTNG_3332: Two-component response regulator [K02490]
GTNG_2537: Sporulation initiation phosphotransferase B [K06375; EC 2.7.-.-]
GTNG_2317: Stage 0 sporulation protein A [K07699]
sunA (GTNG_0265): Lantibiotic antimicrobial precursor peptide [K20482]
spaB (GTNG_0266): SpaB [K20483; EC 3.13.2.4]
spaC (GTNG_0268): SpaC [K20484; EC 3.13.2.4]
spaT (GTNG_0267): Putative SpaT [K20485]
spaK (GTNG_0270): Sensory transduction protein kinase SpaK [K20487; EC 2.7.13.3]
spaR (GTNG_0269): Subtilin biosynthesis regulatory protein SpaR [K20488]
spaI (GTNG_0271): SpaI [K20489]
spaF (GTNG_0274): Putative ABC transporter ATP-binding protein [K20490]
spaE (GTNG_0273): Putative SpaE [K20491]
spaG (GTNG_0272): SpaG [K20492]
